# PTN
Organism: Gallus gallus
Protein name: Pleiotrophin

Receptors in cell-cell communication lists:
- ALK: listed by ConnectomeDB2025; inferred from the human pair; PMID 11278720
- ITGAD: listed by ConnectomeDB2025; inferred from the human pair; PMID 28939773
- ITGAV (Integrin alpha-V): listed by ConnectomeDB2025; inferred from the human pair; PMID 19141530
- ITGB2: listed by ConnectomeDB2025; inferred from the human pair; PMID 28939773
- ITGB3: listed by ConnectomeDB2025; inferred from the human pair; PMID 19141530
- KDR: listed by ConnectomeDB2025; inferred from the human pair; PMID 32681389
- MFRP: listed by ConnectomeDB2025; inferred from the human pair; PMID 36178190
- NRP1 (Neuropilin-1): listed by ConnectomeDB2025; inferred from the human pair; PMID 26408254
- PTPRB: listed by ConnectomeDB2025; inferred from the human pair; PMID 9660874
- PTPRZ1: listed by ConnectomeDB2025; inferred from the human pair; PMID 10212223, 10706604, 16814777
- RNF13 (E3 ubiquitin-protein ligase RNF13): listed by ConnectomeDB2025; inferred from the human pair; PMID 36178190
- ROR1: listed by ConnectomeDB2025; inferred from the human pair; PMID 36178190
- SDC1: listed by ConnectomeDB2025; inferred from the human pair; PMID 15226297
- SDC2: listed by ConnectomeDB2025; inferred from the human pair; PMID 39285301
- SDC3 (Syndecan-3): listed by ConnectomeDB2025; inferred from the human pair; PMID 8175719
- SDC4 (Syndecan-4): listed by ConnectomeDB2025; inferred from the human pair; PMID 15226297